NAD(+) biosynthesis in Bifidobacterium lemurum

Class: Cofactor biosynthesis. Proteins placed by automatic annotation (unreviewed entries).

Sub-pathway: nicotinate D-ribonucleotide from nicotinate
Step 1 of 1: nicotinate phosphoribosyltransferase (EC 6.3.4.21). Genes: BLEM_1595 (A0A261FPS5)
  5-phospho-alpha-D-ribose 1-diphosphate + nicotinate + ATP + H2O = nicotinate beta-D-ribonucleotide + ADP + phosphate + diphosphate [RHEA:36163]

Sub-pathway: deamido-NAD(+) from nicotinate D-ribonucleotide
Step 1 of 1: nicotinate-nucleotide adenylyltransferase (EC 2.7.7.18). Genes: nadD (BLEM_0938, A0A261FT85)
  nicotinate beta-D-ribonucleotide + ATP + H(+) = deamido-NAD(+) + diphosphate [RHEA:22860]

Sub-pathway: NAD(+) from deamido-NAD(+) (L-Gln route)
Step 1 of 1: NAD(+) synthase (glutamine-hydrolyzing) (EC 6.3.5.1). Genes: nadE (BLEM_0003, A0A261FVU6)
  deamido-NAD(+) + L-glutamine + ATP + H2O = L-glutamate + AMP + diphosphate + NAD(+) + H(+) [RHEA:24384]
